78355.7 (emmamglass/ProbioticsAndWomensHealth): Pyruvate metabolism
Organism: Streptomyces somaliensis
10 reactions and 21 genes.
The model file names no subsystems; reactions are grouped by the subsystem or pathway that their identifiers have in BiGG, VMH, KEGG or MetaCyc, so a group may be only a fragment of its pathway.
Identifiers like mchi:AN480_00460 are KEGG genes, often of other species, which seem to stand in for this genome's matching genes.

- (R)-S-Lactoylglutathione <=> GSH + 2-Oxopropanal in the cytosol. (R)-S-Lactoylglutathione methylglyoxal-lyase (isomerizing) (EC 4.4.1.5), encoded by mchi:AN480_00460 or bpus:UP12_02235 or afd:Alfi_1624 or psee:FRP1_03925.
- H2O + (R)-S-Lactoylglutathione <=> D-Lactate + GSH + H+ in the cytosol. Glyoxalase Ii (EC 3.1.2.6), encoded by dca:Desca_2265 or haxi:HAALTHF_35130n or azr:CJ010_24085 or msub:BK009_08155.
- NAD + L-Malate <=> NADH + CO2 + Pyruvate in the cytosol. 'malic' enzyme (EC 1.1.1.38, 1.1.1.39), encoded by srn:A4G23_01974 or srn:A4G23_03880 or pfla:Pflav_080800.
- Pyruvate + ATP + Phosphate => Phosphoenolpyruvate + PPi + AMP + 2 H+ in the cytosol. Ppdk (EC 2.7.9.1), encoded by srn:A4G23_00258 or srn:A4G23_01589.
- H2O + CO2 + Phosphoenolpyruvate <=> Phosphate + Oxaloacetate + H+ in the cytosol. Phosphoenolpyruvate Carboxylase (EC 4.1.1.31), encoded by srn:A4G23_02157.
- NTP + Pyruvate <=> NDP + Phosphoenolpyruvate + H+ in the cytosol. NTP:pyruvate O2-phosphotransferase (EC 2.7.1.40), encoded by srn:A4G23_04005.
- L-Lactate + 2 Cytochrome c3+ <=> Pyruvate + 2 H+ + 2 Cytochrome c2+ in the cytosol. L-Lactate Dehydrogenase (Ferricytochrome) (EC 1.1.2.3), encoded by spiu:SPICUR_03650.
- H2O + Acetylphosphate => Phosphate + Acetate + H+ in the cytosol. Acylphosphatase (EC 3.6.1.7), encoded by srn:A4G23_04138.
- ATP + Acetate => Acetyl adenylate + PPi in the cytosol. ATP:acetate adenylyltransferase (EC 6.2.1.1), encoded by srn:A4G23_03024 or srn:A4G23_04825 or slau:SLA_0038 or rch:RUM_09930.
- CoA + Acetyl adenylate <=> AMP + Acetyl-CoA + H+ in the cytosol. Acetyl Adenylate:Coa Acetyltransferase (EC 6.2.1.1), encoded by srn:A4G23_03024 or srn:A4G23_04825 or slau:SLA_0038 or rch:RUM_09930.

Genes: srn:A4G23_00258, srn:A4G23_01589, mchi:AN480_00460, bpus:UP12_02235, afd:Alfi_1624, psee:FRP1_03925, dca:Desca_2265, haxi:HAALTHF_35130n, azr:CJ010_24085, msub:BK009_08155, srn:A4G23_03024, srn:A4G23_04825, slau:SLA_0038, rch:RUM_09930, srn:A4G23_01974, srn:A4G23_03880, pfla:Pflav_080800, spiu:SPICUR_03650, srn:A4G23_02157, srn:A4G23_04005, srn:A4G23_04138